superpathway of scopolin and esculin biosynthesis

Organism: Volvox carteri
Source: VcarteriCyc enzyme list, placed on PMN pathways by enzyme name (computationally predicted pathway/genome database)

Identifier: PWY-7186
Synonyms: post-harvest physiological deterioration hydroxycoumarin and hydrocycoumarin glucoside biosynthesis; PPD hydroxycoumarin and hydrocycoumarin glucoside biosynthesis
Pathway class: Coumarins Biosynthesis
Sub-pathways: phenylpropanoid biosynthesis, initial reactions

Summary (from the reference record of this pathway):
General Background In cassava, rapid post-harvest physiological deterioration (PPD) causes significant losses for farmers each year. Cassava is an important staple food crop in developing countries and serves as the second highest source of calories in sub-Saharan Africa. Unfortunately, around a quarter of the annual cassava crop can be lost due to PPD in Africa [PMID 21526968]. Therefore, efforts are underway to characterize the biochemical pathways that contribute to PPD. The formation of scopolin,scopoletin, esculin, and esculetin begins in cassava plants shortly after they are cut and there is strong evidence that scopoletin contributes to the deterioration of cassava tubers. Scopoletin (7-hydroxy-6-methoxy coumarin) is a hydroxycoumarin. It is found in a number of plant species including Arabidopsis, cassava, sweet potato, sunflower, cotton and tobacco [PMID 19004461, 18547395]. Scopoletin is thought to be involved in plant defense responses. In tobacco, accumulation of scopoletin was shown to strongly correlate with tobacco mosaic virus-induced localized acquired resistance [PMID 12060240]. Scopoletin appears to have many pharmacological effects as well, such as antidepressant [PMID 20599906], anti-arthritic [PMID 21078410],and anti-gastro-esophageal inflammatory [PMID 21163341]. It may also help to ameliorate insulin resistance [PMID 20886413] treat of hypertriglyceridemia [PMID 17786283]. In addition, it was also shown to have antitermite activity [PMID 20563628]. About This Pathway Despite the importance of this pathway for plant and human health, many details on the reactions and enzymes involved in scopolin and scopoletin biosynythesis remain unclear, and may differ between different species. The first reaction, presumably catalyzed by a phenylalanine ammonia lyase in cassava, is likely found in all species. However, the downstream reactions including hydroxylations, isomerizations, etc., are generally less-well characterized and likely less conserved. For instance, genetic and biochemical evidence in Arabidopsis support the conclusion that in this species scopoletin is derived from feruloyl-CoA, not ferulate [PMID 18547395], as shown in the scopoletin biosynthesis parthway. However, experiments carried out using isotopically labeled substrates did not reveal a CoA dependence for scopolin biosynthesis in cassava as depicted in this pathway [PMID 19004461]. At least three different biosynthetic routes for scopolin have been suggested [PMID 19004461] however, isotopic feeding experiments reveal that the dominant pathway for scopolin biosynthesis proceeds through ferulate. In contrast, esculetin and esculin are primarily made via 2'4'-dihydroxycinnamate. Only a small amount of esculetin is methylated to form scopoletin in Manihot esculenta [PMID 19004461].

Reactions in order:
[phenylpropanoid biosynthesis, initial reactions]
1. L-phenylalanine => trans-cinnamate + ammonium (EC 4.3.1.25, 4.3.1.24; PHENYLALANINE-AMMONIA-LYASE-RXN)
   no enzyme is linked to this step in the database
2. H+ + trans-cinnamate + dioxygen + NADPH => H2O + NADP+ + 4-coumarate (EC 1.14.13.11; TRANS-CINNAMATE-4-MONOOXYGENASE-RXN)
   enzyme: cinnamate 4-hydroxylase, encoded by Vocar.0012s0165
3. 4-coumarate => (E)-2,4-dihydroxycinnamate (EC 1; RXN-14167)
   no enzyme is linked to this step in the database
4. (E)-2,4-dihydroxycinnamate => (Z)-2,4-dihydroxycinnamate (EC 5.2; RXN-14166)
   no enzyme is linked to this step in the database
5. (Z)-2,4-dihydroxycinnamate => umbelliferone (RXN-14168)
   no enzyme is linked to this step in the database
6. umbelliferone => esculetin (RXN-14165)
   no enzyme is linked to this step in the database
7. S-adenosyl-L-methionine + esculetin => scopoletin + S-adenosyl-L-homocysteine + H+ (EC 2.1.1; RXN-13473)
   no enzyme is linked to this step in the database
8. H+ + 4-coumarate + NADPH + dioxygen => trans-caffeate + H2O + NADP+ (EC 1.14.14.96; RXN-1103)
   no enzyme is linked to this step in the database
   follows step 2
9. S-adenosyl-L-methionine + trans-caffeate => H+ + ferulate + S-adenosyl-L-homocysteine (EC 2.1.1.68; RXN-1104)
   no enzyme is linked to this step in the database
10. ferulate + 2-oxoglutarate + dioxygen => (E)-6'-hydroxyferulate + succinate + CO2 (RXN-14071)
   no enzyme is linked to this step in the database
11. (E)-6'-hydroxyferulate => (Z)-6'-hydroxyferulate (EC 5.2; RXN-14070)
   no enzyme is linked to this step in the database
12. (Z)-6'-hydroxyferulate => scopoletin (RXN-14072)
   no enzyme is linked to this step in the database
13. UDP-α-D-glucose + scopoletin => H+ + scopolin + UDP (EC 2.4.1.128; SCOPOLETIN-GLUCOSYLTRANSFERASE-RXN)
   no enzyme is linked to this step in the database
   follows step 7
14. esculetin + D-glucopyranose <=> esculin + H2O (EC 2.4.1; RXN-13470)
   no enzyme is linked to this step in the database
   follows step 6

Genes (1): Vocar.0012s0165
